L-arabinose degradation via L-ribulose in Draconibacterium halophilum

Class: Carbohydrate degradation. Proteins placed by automatic annotation (unreviewed entries).

Sub-pathway: D-xylulose 5-phosphate from L-arabinose (bacterial route)
Step 1 of 3: L-arabinose isomerase (EC 5.3.1.4). Genes: araA (G0Q07_08095, A0A6C0RAP0)
  beta-L-arabinopyranose = L-ribulose [RHEA:14821]
Step 2 of 3: ribulokinase (EC 2.7.1.16). Genes: araB (G0Q07_08110, A0A6C0RF40)
  L-ribulose + ATP = L-ribulose 5-phosphate + ADP + H(+) [RHEA:22072]
  D-ribulose + ATP = D-ribulose 5-phosphate + ADP + H(+) [RHEA:17601]
